A KEGG organism pathway
Organism: Deinococcus actinosclerus (Prokaryotes > Bacteria > Deinococcota > Deinococcus)
Derived from the reference map by orthology, which does not show that the pathway is active here.

## Reaction sequence 1
(1) alpha-D-Glucose => alpha-D-Glucose 6-phosphate. ATP + alpha-D-Glucose <=> ADP + alpha-D-Glucose 6-phosphate (R01786, EC 2.7.1.2). Catalysed by glucokinase: AUC44_00680. Alternatively: Polyphosphate + alpha-D-Glucose <=> Polyphosphate + alpha-D-Glucose 6-phosphate (R02189, EC 2.7.1.63). Catalysed by polyphosphate glucokinase: AUC44_06535.
(2) alpha-D-Glucose 6-phosphate <=> D-Fructose 6-phosphate (R13199, EC 5.3.1.9). Catalysed by glucose-6-phosphate isomerase: pgi (AUC44_11100).
(3) D-Fructose 6-phosphate => D-Fructose 1,6-bisphosphate. ATP + D-Fructose 6-phosphate <=> ADP + D-Fructose 1,6-bisphosphate (R00756, EC 2.7.1.11). Catalysed by 6-phosphofructokinase 1: AUC44_10310.
(4) D-Fructose 1,6-bisphosphate <=> Glycerone phosphate + D-Glyceraldehyde 3-phosphate (R01068, EC 4.1.2.13). Catalysed by fructose-bisphosphate aldolase, class II: kbaY (AUC44_01705).
(5) Glycerone phosphate <=> D-Glyceraldehyde 3-phosphate. D-Glyceraldehyde 3-phosphate <=> Glycerone phosphate (R01015, EC 5.3.1.1). Catalysed by triosephosphate isomerase (TIM): AUC44_07785.
(6) D-Glyceraldehyde 3-phosphate <=> 3-Phospho-D-glyceroyl phosphate. D-Glyceraldehyde 3-phosphate + Orthophosphate + NAD+ <=> 3-Phospho-D-glyceroyl phosphate + NADH + H+ (R01061, EC 1.2.1.12). Catalysed by glyceraldehyde 3-phosphate dehydrogenase (phosphorylating): AUC44_07800.
(7) 3-Phospho-D-glyceroyl phosphate <=> 3-Phospho-D-glycerate. ATP + 3-Phospho-D-glycerate <=> ADP + 3-Phospho-D-glyceroyl phosphate (R01512, EC 2.7.2.3). Catalysed by phosphoglycerate kinase: pgk (AUC44_07795).
(8) 3-Phospho-D-glycerate <=> 2-Phospho-D-glycerate. 2-Phospho-D-glycerate <=> 3-Phospho-D-glycerate (R01518, EC 5.4.2.11, 5.4.2.12). Catalysed by 2,3-bisphosphoglycerate-dependent phosphoglycerate mutase: AUC44_01280, AUC44_07065; 2,3-bisphosphoglycerate-dependent phosphoglycerate mutase: AUC44_04350, AUC44_08295; 2,3-bisphosphoglycerate-independent phosphoglycerate mutase: AUC44_01210.
(9) 2-Phospho-D-glycerate <=> Phosphoenolpyruvate. 2-Phospho-D-glycerate <=> Phosphoenolpyruvate + H2O (R00658, EC 4.2.1.11). Catalysed by enolase 1/2/3: eno (AUC44_00015).
(10) Phosphoenolpyruvate => Pyruvate. ATP + Pyruvate <=> ADP + Phosphoenolpyruvate (R00200, EC 2.7.1.40). Catalysed by pyruvate kinase: AUC44_00020.

## Reaction sequence 2
(1) Oxaloacetate => Phosphoenolpyruvate. ATP + Oxaloacetate <=> ADP + Phosphoenolpyruvate + CO2 (R00341, EC 4.1.1.49). Catalysed by phosphoenolpyruvate carboxykinase (ATP): AUC44_08710.
(2) Phosphoenolpyruvate <=> 2-Phospho-D-glycerate. Reaction R00658 (eno), as in step 9 of reaction sequence 1.
(3) 2-Phospho-D-glycerate <=> 3-Phospho-D-glycerate. Reaction R01518 (AUC44_01280, AUC44_07065, AUC44_04350, AUC44_08295, AUC44_01210), as in step 8 of reaction sequence 1.
(4) 3-Phospho-D-glycerate <=> 3-Phospho-D-glyceroyl phosphate. Reaction R01512 (pgk), as in step 7 of reaction sequence 1.
(5) 3-Phospho-D-glyceroyl phosphate <=> D-Glyceraldehyde 3-phosphate. Reaction R01061 (AUC44_07800), as in step 6 of reaction sequence 1.
(6) D-Glyceraldehyde 3-phosphate <=> Glycerone phosphate. Reaction R01015 (AUC44_07785), as in step 5 of reaction sequence 1.
(7) Glycerone phosphate + D-Glyceraldehyde 3-phosphate <=> D-Fructose 1,6-bisphosphate. Reaction R01068 (kbaY), as in step 4 of reaction sequence 1.
(8) D-Fructose 1,6-bisphosphate => D-Fructose 6-phosphate. D-Fructose 1,6-bisphosphate + H2O <=> D-Fructose 6-phosphate + Orthophosphate (R00762, EC 3.1.3.11). Catalysed by fructose-1,6-bisphosphatase II: AUC44_03130.

## Reaction sequence 3
(1) Pyruvate + Thiamin diphosphate => 2-(alpha-Hydroxyethyl)thiamine diphosphate. Pyruvate + Thiamin diphosphate <=> 2-(alpha-Hydroxyethyl)thiamine diphosphate + CO2 (R00014, EC 1.2.4.1). Catalysed by pyruvate dehydrogenase E1 component subunit alpha: AUC44_12825; pyruvate dehydrogenase E1 component subunit beta: AUC44_12830; pyruvate dehydrogenase E1 component: AUC44_02735.
(2) 2-(alpha-Hydroxyethyl)thiamine diphosphate + Enzyme N6-(lipoyl)lysine <=> [Dihydrolipoyllysine-residue acetyltransferase] S-acetyldihydrolipoyllysine + Thiamin diphosphate (R03270, EC 1.2.4.1). Catalysed by pyruvate dehydrogenase E1 component subunit alpha: AUC44_12825; pyruvate dehydrogenase E1 component subunit beta: AUC44_12830; pyruvate dehydrogenase E1 component: AUC44_02735.
(3) [Dihydrolipoyllysine-residue acetyltransferase] S-acetyldihydrolipoyllysine <=> Acetyl-CoA + Enzyme N6-(dihydrolipoyl)lysine. Acetyl-CoA + Enzyme N6-(dihydrolipoyl)lysine <=> CoA + [Dihydrolipoyllysine-residue acetyltransferase] S-acetyldihydrolipoyllysine (R02569, EC 2.3.1.12). Catalysed by pyruvate dehydrogenase E2 component (dihydrolipoyllysine-residue acetyltransferase): AUC44_02740.
* Alternative to steps 1-3: Pyruvate => Acetyl-CoA. Pyruvate + CoA + NAD+ <=> Acetyl-CoA + CO2 + NADH + H+ (R00209, EC 1.2.1.104). Catalysed by pyruvate dehydrogenase E1 component subunit alpha: AUC44_12825; pyruvate dehydrogenase E1 component subunit beta: AUC44_12830; pyruvate dehydrogenase E1 component: AUC44_02735; dihydrolipoyl dehydrogenase: AUC44_14960, AUC44_15135; pyruvate dehydrogenase E2 component (dihydrolipoyllysine-residue acetyltransferase): AUC44_02740.
(4) Enzyme N6-(dihydrolipoyl)lysine <=> Enzyme N6-(lipoyl)lysine. Enzyme N6-(dihydrolipoyl)lysine + NAD+ <=> Enzyme N6-(lipoyl)lysine + NADH + H+ (R07618, EC 1.8.1.4). Catalysed by dihydrolipoyl dehydrogenase: AUC44_14960, AUC44_15135.

## Further reactions
* alpha-D-Glucose <=> beta-D-Glucose (R01602, EC 5.1.3.3). Catalysed by aldose 1-epimerase: AUC44_01355, AUC44_02055.
* beta-D-Glucose => beta-D-Glucose 6-phosphate. ATP + beta-D-Glucose <=> ADP + beta-D-Glucose 6-phosphate (R01600, EC 2.7.1.2). Catalysed by glucokinase: AUC44_00680.
* beta-D-Glucose => beta-D-Glucose 6-phosphate. Polyphosphate + beta-D-Glucose <=> Polyphosphate + beta-D-Glucose 6-phosphate (R02187, EC 2.7.1.63). Catalysed by polyphosphate glucokinase: AUC44_06535.
* alpha-D-Glucose 6-phosphate <=> beta-D-Glucose 6-phosphate (R02739, EC 5.3.1.9). Catalysed by glucose-6-phosphate isomerase: pgi.
* alpha-D-Glucose 6-phosphate <=> beta-D-Fructose 6-phosphate (R02740, EC 5.3.1.9). Catalysed by glucose-6-phosphate isomerase: pgi.
* Pyruvate <=> Phosphoenolpyruvate. ATP + Pyruvate + H2O <=> AMP + Phosphoenolpyruvate + Orthophosphate (R00199, EC 2.7.9.2). Catalysed by pyruvate, water dikinase: AUC44_11150.
* Acetate => Acetyl-CoA. ATP + Acetate + CoA <=> AMP + Diphosphate + Acetyl-CoA (R00235, EC 6.2.1.1). Catalysed by acetyl-CoA synthetase: AUC44_03350, AUC44_13245, AUC44_15235.
* Acetaldehyde <=> Acetate. Acetaldehyde + NAD+ + H2O <=> Acetate + NADH + H+ (R00710, EC 1.2.1.3). Catalysed by aldehyde dehydrogenase (NAD+): AUC44_14275.
* (S)-Lactate <=> Pyruvate. (S)-Lactate + NAD+ <=> Pyruvate + NADH + H+ (R00703, EC 1.1.1.27). Catalysed by L-lactate dehydrogenase: AUC44_01615.
* Ethanol <=> Acetaldehyde. Ethanol + NAD+ <=> Acetaldehyde + NADH + H+ (R00754, EC 1.1.1.1). Catalysed by alcohol dehydrogenase, propanol-preferring: AUC44_00230.
* D-Glucose 1-phosphate <=> alpha-D-Glucose 6-phosphate (R00959, EC 5.4.2.2). Catalysed by phosphoglucomutase: AUC44_03135.

## Compounds on the reference map, across all species
Pyruvate; Acetyl-CoA; D-Glucose; Acetate; Oxaloacetate; Thiamin diphosphate; Phosphoenolpyruvate; Acetaldehyde; D-Fructose 6-phosphate; D-Glucose 1-phosphate; Glycerone phosphate; D-Glyceraldehyde 3-phosphate; (S)-Lactate; 3-Phospho-D-glycerate; beta-D-Glucose; 3-Phospho-D-glyceroyl phosphate; alpha-D-Glucose; D-Fructose 1,6-bisphosphate; Ethanol; 2-Phospho-D-glycerate; alpha-D-Glucose 6-phosphate; 2,3-Bisphospho-D-glycerate; beta-D-Glucose 6-phosphate; Salicin; 2-(alpha-Hydroxyethyl)thiamine diphosphate; Arbutin; Arbutin 6-phosphate; Salicin 6-phosphate; Enzyme N6-(lipoyl)lysine; Enzyme N6-(dihydrolipoyl)lysine; [Dihydrolipoyllysine-residue acetyltransferase] S-acetyldihydrolipoyllysine

This pathway is Glycolysis / Gluconeogenesis - Deinococcus actinosclerus.
KEGG pathway dab00010
Class: Metabolism > Carbohydrate metabolism

Glycolysis is the process of converting glucose into pyruvate and generating small amounts of ATP (energy) and NADH (reducing power). It is a central pathway that produces important precursor metabolites: six-carbon compounds of glucose-6P and fructose-6P and three-carbon compounds of glycerone-P, glyceraldehyde-3P, glycerate-3P, phosphoenolpyruvate, and pyruvate. Acetyl-CoA, another important precursor metabolite, is produced by oxidative decarboxylation of pyruvate. When the enzyme genes of this pathway are examined in completely sequenced genomes, the reaction steps of three-carbon compounds from glycerone-P to pyruvate form a conserved core module, which is found in almost all organisms and which sometimes contains operon structures in bacterial genomes. Gluconeogenesis is a synthesis pathway of glucose from noncarbohydrate precursors. It is essentially a reversal of glycolysis with minor variations of alternative paths.

## Modules complete in this genome
* Glycolysis, core module involving three-carbon compounds (M00002)
* Gluconeogenesis, oxaloacetate => fructose-6P (M00003)
* Glycolysis (Embden-Meyerhof pathway), glucose => pyruvate (M00001)
* Pyruvate oxidation, pyruvate => acetyl-CoA (M00307)

## Related pathways
* Citrate cycle (TCA cycle); Pentose phosphate pathway; Starch and sucrose metabolism; Pyruvate metabolism; Propanoate metabolism
